# Protein homeostasis > ubiquitin-proteasome system > membrane-associated protein degradation > chloroplast/mitochondrion-associated protein degradation > substrate-to-CDC48 bridging factor *(PUX10)

Organism: Solanum tuberosum
Source: MapMan bin assignment (Mercator4 v7, UniTato)

Genes assigned to this bin (1):
- Soltu.DM.08G029900

Identifier: 19.2.4.4.4
Parent bin: Protein homeostasis > ubiquitin-proteasome system > membrane-associated protein degradation > chloroplast/mitochondrion-associated protein degradation
